model_VN_M9_vio-fad (27410/group-assignment-2021-group_1_vibrio_natriegens_2021): Reactions with no subsystem
Organism: Vibrio natriegens NBRC 15636 = ATCC 14048 = DSM 759
34 reactions and 24 genes.

1. Alcohol dehydrogenase (propanol), EC 1.1.1.202
   NAD+ + 1-Propanol <=> H+ + NADH + Propanal  (cytosol)
   Genes: WP_020336027.1

2. Cystathionine b synthase
   L-Homocysteine + L-Serine => H2O + L Cystathionine  (cytosol)

3. Cystathionine g lyase
   H2O + L Cystathionine => 2-Oxobutanoate + L-Cysteine + Ammonium  (cytosol)
   Genes: WP_020334539.1

4. Cysteine lyase (nadph)
   L-Cysteine + H+ + NADPH => L-Alanine + Hydrogen sulfide + NADP+  (cytosol)
   Genes: WP_020333444.1

5. Biomass reaction
   0.000215957 10-Formyltetrahydrofolate + 0.497466 L-Alanine + 0.000215957 S-Adenosyl-L-methionine + 0.286451 L-Arginine + 0.233442 L-Asparagine + 0.233442 L-Aspartate + 52.4155 ATP + 0.00504062 Calcium + 0.00504062 Chloride + 0.000557809 CoA + 9.68419e-05 Co2+ + 0.129292 CTP + 0.000686609 Cu2+ + 0.0886878 L-Cysteine + 0.0253397 DATP + 0.0261638 DCTP + 0.0261638 DGTP + 0.0253397 DTTP + 0.000215957 FAD + 0.00650293 Fe2+ + 0.00756142 Fe3+ + 0.254849 L-Glutamine + 0.254849 L-Glutamate + 0.59329 Glycine + 0.208303 GTP + 47.0666 H2O + 0.0917461 L-Histidine + 0.281354 L-Isoleucine + 0.189029 Potassium + 0.436303 L-Leucine + 0.332324 L-Lysine + 0.148832 L-Methionine + 0.00840103 Magnesium + 0.000215957 5,10-Methylenetetrahydrofolate + 0.000669178 Mn2+ + 9.68419e-05 Menaquinol 8 + 0.00177318 NAD+ + 0.000432883 NADP+ + 0.179414 L-Phenylalanine + 0.214074 L-Proline + 0.000215957 Pyridoxal 5'-phosphate + 0.000215957 Riboflavin + 0.208977 L-Serine + 0.004201 Sulfate + 0.000215957 5,6,7,8-Tetrahydrofolate + 0.000215957 Thiamine diphosphate + 0.245675 L-Threonine + 0.0550478 L-Tryptophan + 0.133541 L-Tyrosine + 0.0968419 Undecaprenyl-diphospho-N-acetylmuramoyl-(N-acetylglucosamine)-L-ala-D-glu-meso-2,6-diaminopimeloyl-D-ala-D-ala + 0.139553 UTP + 0.409798 L-Valine + 0.000330231 Zinc => 52.2462 ADP + 52.2462 H+ + 52.242 Phosphate + 0.749462 Diphosphate  (cytosol)

6. SCYSSL
   2 Reduced glutathione + S-Sulfo-L-cysteine <=> L-Cysteine + Oxidized glutathione + H+ + Sulfite  (cytosol)

7. Sulfite reductase (ferredoxin dependent)
   8 H+ + Sulfite + 3 Ferredoxin (reduced form 4:2) => 3 H2O + Hydrogen sulfide + 3 Ferredoxin (oxidized form 4:2)  (cytosol)
   Genes: WP_020334980.1 and WP_024372983.1

8. 3 hydroxyacyl CoA dehydratase  3 hydroxybutanoyl CoA
   S 3 Hydroxybutyryl CoA <=> Crotonoyl-CoA + H2O  (cytosol)
   Genes: WP_020336011.1

9. 3 hydroxyacyl CoA dehydratase  3 hydroxydodecanoyl CoA
   (S)-3-Hydroxydodecanoyl-CoA <=> H2O + Trans Dodec 2 enoyl CoA  (cytosol)
   Genes: WP_020336011.1

10. NAD(P)H-flavin oxidoreductase, EC 1.5.1.39
   Reduced FMN + NADP+ => FMN + H+ + NADPH  (cytosol)
   Genes: WP_020334071.1

11. Flavodoxin reductase (NADPH), EC 1.19.1.1, 1.19.1.
   H+ + NADPH + Flavodoxin (oxidized) - obsolete => NADP+ + Flavodoxin (reduced) - obsolete  (cytosol)
   Genes: WP_014230674.1 or WP_020333981.1 or (WP_014230845.1 and WP_014234970.1) or (WP_014231139.1 and WP_014234970.1)

12. Glutaredoxin reductase, EC 1.8.4.2
   Glutaredoxin (oxidized) + 2 Reduced glutathione => Glutaredoxin (reduced) + Oxidized glutathione  (cytosol)
   Genes: WP_014231567.1 or WP_014232550.1 or WP_020334288.1 or WP_020335311.1

13. HOPNTAL3, EC 4.1.3.39
   4-Hydroxy-2-oxopentanoate => Acetaldehyde + Pyruvate  (cytosol)
   Genes: WP_020333217.1

14. Acetohydroxy acid isomeroreductase, EC 1.1.1.86
   (S)-2-Acetolactate + H+ + NADPH => (R)-2,3-Dihydroxy-3-methylbutanoate + NADP+  (cytosol)
   Genes: WP_020336240.1

15. 3-ketoacyl-CoA thiolase, EC 2.3.1.9
   3-Oxohexanoyl-CoA + CoA => Acetyl-CoA + Butanoyl-CoA  (cytosol)
   Genes: WP_020333587.1 or WP_020333785.1 or WP_020334580.1

16. Hydroxymethylglutaryl CoA synthase (ir), EC 2.3.3.10
   Acetoacetyl-CoA + Acetyl-CoA + H2O => CoA + H+ + Hydroxymethylglutaryl CoA C27H39N7O20P3S  (cytosol)

17. 3-ketoacyl-CoA thiolase, EC 2.3.1.9
   3-Oxooctanoyl-CoA + CoA => Acetyl-CoA + Hexanoyl-CoA (n-C6:0CoA)  (cytosol)
   Genes: WP_020333587.1 or WP_020334580.1

18. 3-ketoacyl-CoA thiolase, EC 2.3.1.9
   3-Oxodecanoyl-CoA + CoA => Acetyl-CoA + Octanoyl-CoA (n-C8:0CoA)  (cytosol)
   Genes: WP_020333587.1 or WP_020334580.1

19. 3-ketoacyl-CoA thiolase, EC 2.3.1.9
   3-Oxododecanoyl-CoA + CoA => Acetyl-CoA + Decanoyl-CoA (n-C10:0CoA)  (cytosol)
   Genes: WP_020333587.1 or WP_020334580.1

20. 3-ketoacyl-CoA thiolase, EC 2.3.1.9
   3-Oxotetradecanoyl-CoA + CoA => Acetyl-CoA + Dodecanoyl-CoA (n-C12:0CoA)  (cytosol)
   Genes: WP_020333587.1 or WP_020334580.1

21. 3-ketoacyl-CoA thiolase, EC 2.3.1.9
   3-Oxohexadecanoyl-CoA + CoA => Acetyl-CoA + Tetradecanoyl-CoA (n-C14:0CoA)  (cytosol)
   Genes: WP_020333587.1 or WP_020334580.1

22. Nitrogenase
   16 ATP + 16 H2O + 4 Ferredoxin (reduced form 4:2) + Nitrogen => 16 ADP + 6 H+ + H2 + 2 Ammonium + 16 Phosphate + 4 Ferredoxin (oxidized form 4:2)  (cytosol)
   Genes: WP_020333595.1

23. NADH oxidase, EC 1.6.3.3
   H+ + NADH + O2 => Hydrogen peroxide + NAD+  (cytosol)
   Genes: WP_014233865.1 and WP_020334813.1

24. IPA_imine_VioA_FAD
   L-Tryptophan + FAD => 2-Imino-3-(indol-3-yl)propanoate + FADH2  (cytosol)

25. IPA_imine_dimer_VioB
   2 2-Imino-3-(indol-3-yl)propanoate + Fe2+ => ipa_dimer + Fe3+  (cytosol)

26. Chromopyrrolate
   ipa_dimer => Chromopyrrolate + Ammonia  (cytosol)

27. Protodeoxyviolaceinate_VioE
   ipa_dimer => Protodeoxyviolaceinate + CO2 + Ammonia  (cytosol)

28. Prodeoxyviolacein
   Protodeoxyviolaceinate + O2 => Prodeoxyviolacein + CO2 + H2O  (cytosol)

29. Deoxyviolaceinate_VioC
   Protodeoxyviolaceinate + NADPH + O2 + H+ => Deoxyviolaceinate + NADP+ + H2O  (cytosol)

30. Deoxyviolacein
   Deoxyviolaceinate + O2 => Deoxyviolacein + CO2 + H2O  (cytosol)

31. Protoviolaceinate_VioD
   Protodeoxyviolaceinate + NADPH + O2 + H+ => Protoviolaceinate + NADP+ + H2O  (cytosol)

32. Proviolacein
   Protoviolaceinate + O2 => Proviolacein + CO2 + H2O  (cytosol)

33. Violaceinate
   Protoviolaceinate + NADPH + O2 + H+ => Violaceinate + NADP+ + H2O  (cytosol)

34. Violacein
   Violaceinate + O2 => Violacein + CO2 + H2O  (cytosol)

Genes: WP_020336027.1, WP_020333444.1, WP_020334539.1, WP_020336011.1, WP_020334071.1, WP_014230674.1, WP_020333981.1, WP_014230845.1, WP_014234970.1, WP_014231139.1, WP_014231567.1, WP_014232550.1, WP_020334288.1, WP_020335311.1, WP_020333217.1, WP_020336240.1, WP_020333587.1, WP_020333785.1, WP_020334580.1, WP_020333595.1, WP_014233865.1, WP_020334813.1, WP_020334980.1, WP_024372983.1